Organism: Bacillus yapensis. Proteins placed by automatic annotation (unreviewed entries).

Other members. Genes: EKG37_08170 (A0A3S0KRZ6)

Pathway: butanoate metabolism (lipid metabolism) in Bacillus yapensis.
